Carbohydrate metabolism > plastidial glycolysis > enolase
Amborella trichopoda, MapMan bin assignment (PLAZA 5.0)

Identifier: 3.12.7
Parent bin: Carbohydrate metabolism > plastidial glycolysis

Genes assigned to this bin (1):
- ATR0691G125
